Organism: Tripterygium wilfordii
Source: MapMan bin assignment (PLAZA 5.0)

Genes assigned to this bin (1):
- TWI74G0513

MapMan bin: Carbohydrate metabolism > starch metabolism > degradation > maltose metabolism > cytosolic glucanotransferase (DPE2)
Identifier: 3.2.3.5.1
Parent bin: Carbohydrate metabolism > starch metabolism > degradation > maltose metabolism
